One subsystem of IMPORTMODELS (hanpo-GEM), a genome-scale metabolic model of Rhodotorula toruloides: 34 reactions and 31 genes.

reaction | equation | compartment | EC | gene rule | PMID
acetyl-CoA C-acetyltransferase | 2 acetyl-CoA → acetoacetyl-CoA + coenzyme A | cytoplasm | 2.3.1.9 | RHTO_00476 or RHTO_02048 or RHTO_02848 or RHTO_07118 | -
catalase | 2 hydrogen peroxide → 2 H2O + oxygen | cytoplasm | 1.11.1.6 | RHTO_01370 | -
catalase | 2 hydrogen peroxide → 2 H2O + oxygen | peroxisome | 1.11.1.6 | RHTO_01370 or RHTO_02929 | -
citrate to cis-aconitate(3-), cytoplasmic | citrate ⇌ cis-aconitate + H2O | cytoplasm | 4.2.1.3 | RHTO_00539 or RHTO_08030 | -
cis-aconitate(3-) to isocitrate | cis-aconitate + H2O ⇌ isocitrate | cytoplasm | 4.2.1.3 | RHTO_00539 or RHTO_08030 | -
isocitrate lyase | isocitrate → glyoxylate + succinate | cytoplasm | 4.1.3.1, 4.1.3.30 | RHTO_03507 or RHTO_05768 | -
alanine glyoxylate aminotransferase | glyoxylate + L-alanine → L-glycine + pyruvate | cytoplasm | 2.6.1.44 | RHTO_05191 | -
glycine hydroxymethyltransferase | L-serine + THF ⇌ 5,10-methylenetetrahydrofolate + H2O + L-glycine | cytoplasm | 2.1.2.1 | RHTO_04131 | -
malate synthase | acetyl-CoA + glyoxylate + H2O → (S)-malate + coenzyme A + H+ | cytoplasm | 2.3.3.9 | RHTO_01459 | -
malate dehydrogenase, cytoplasmic | (S)-malate + NAD ⇌ H+ + NADH + oxaloacetate | cytoplasm | 1.1.1.37 | RHTO_03745 or RHTO_04363 | -
formate dehydrogenase | formate + NAD → carbon dioxide + NADH | cytoplasm | 1.2.1.2 | RHTO_06042 | -
glutamine synthetase | ammonium + ATP + L-glutamate → ADP + H+ + L-glutamine + phosphate | cytoplasm | 6.3.1.2 | RHTO_00673 | -
glycine hydroxymethyltransferase | L-serine + THF ⇌ 5,10-methylenetetrahydrofolate + H2O + L-glycine | mitochondrion | 2.1.2.1 | RHTO_04131 | -
glycine cleavage system | L-glycine + NAD + THF → 5,10-methylenetetrahydrofolate + ammonium + carbon dioxide + NADH | mitochondrion | 1.4.4.2, 1.8.1.4, 2.1.2.10 | RHTO_02808 and RHTO_01709 and RHTO_07893 and RHTO_06925 | -
glycine-cleavage complex (lipoamide) | H+ + L-glycine + lipoamide → carbon dioxide + S(8)-aminomethyldihydrolipoamide | mitochondrion | 1.4.4.2, 1.8.1.4, 2.1.2.10 | RHTO_02808 and RHTO_01709 and RHTO_07893 and RHTO_06925 | -
glycine-cleavage system (lipoamide) | S(8)-aminomethyldihydrolipoamide + THF → 5,10-methylenetetrahydrofolate + ammonium + dihydrolipoamide | mitochondrion | 1.4.4.2, 1.8.1.4, 2.1.2.10 | RHTO_02808 and RHTO_01709 and RHTO_07893 and RHTO_06925 | -
glycine-cleavage complex (lipoamide) | dihydrolipoamide + NAD → H+ + lipoamide + NADH | mitochondrion | 1.2.4.2, 1.4.4.2, 1.8.1.4, 2.1.2.10, 2.3.1.61 | (RHTO_02312 and RHTO_07893 and RHTO_04225) or (RHTO_02312 and RHTO_07893 and RHTO_07860) or (RHTO_02808 and RHTO_01709 and RHTO_07893 and RHTO_06925) or RHTO_07860 | -
oxoglutarate dehydrogenase (lipoamide) | 2-oxoglutarate + H+ + lipoamide → carbon dioxide + S(8)-succinyldihydrolipoamide | mitochondrion | 1.2.4.2, 1.8.1.4, 2.3.1.61 | (RHTO_02312 and RHTO_07893 and RHTO_04225) or (RHTO_02312 and RHTO_07893 and RHTO_07860) or RHTO_07860 | -
oxoglutarate dehydrogenase (dihydrolipoamide S-succinyltransferase) | coenzyme A + S(8)-succinyldihydrolipoamide → dihydrolipoamide + succinyl-CoA | mitochondrion | 1.2.4.2, 1.8.1.4, 2.3.1.61 | (RHTO_02312 and RHTO_07893 and RHTO_04225) or (RHTO_02312 and RHTO_07893 and RHTO_07860) or RHTO_07860 | -
glycine-cleavage complex (lipoylprotein) | H+ + L-glycine + lipoylprotein → carbon dioxide + S(8)-aminomethyldihydrolipoylprotein | mitochondrion | 1.4.4.2, 1.8.1.4, 2.1.2.10 | RHTO_02808 and RHTO_01709 and RHTO_07893 and RHTO_06925 | -
glycine-cleavage complex (lipoylprotein) | S(8)-aminomethyldihydrolipoylprotein + THF → 5,10-methylenetetrahydrofolate + ammonium + dihydrolipoylprotein | mitochondrion | 1.4.4.2, 1.8.1.4, 2.1.2.10 | RHTO_02808 and RHTO_01709 and RHTO_07893 and RHTO_06925 | -
glycine-cleavage complex (lipoylprotein) | dihydrolipoylprotein + NAD → H+ + lipoylprotein + NADH | mitochondrion | 1.4.4.2, 1.8.1.4, 2.1.2.10 | RHTO_02808 and RHTO_01709 and RHTO_07893 and RHTO_06925 | -
malate dehydrogenase | (S)-malate + NAD ⇌ H+ + NADH + oxaloacetate | mitochondrion | 1.1.1.37 | RHTO_03745 or RHTO_04363 | -
2-methylcitrate synthase | H2O + oxaloacetate + propionyl-CoA → 2-methylcitrate + coenzyme A + H+ | mitochondrion | 2.3.3.1 | RHTO_06406 or RHTO_06409 | -
citrate synthase | acetyl-CoA + H2O + oxaloacetate → citrate + coenzyme A + H+ | mitochondrion | 2.3.3.1 | RHTO_06406 or RHTO_06409 | -
citrate to cis-aconitate(3-) | citrate ⇌ cis-aconitate + H2O | mitochondrion | 4.2.1.3 | RHTO_00539 or RHTO_08030 | -
cis-aconitate(3-) to isocitrate | cis-aconitate + H2O ⇌ isocitrate | mitochondrion | 4.2.1.3 | RHTO_00539 or RHTO_08030 | -
malate synthase | acetyl-CoA + glyoxylate + H2O → (S)-malate + coenzyme A + H+ | peroxisome | 2.3.3.9 | RHTO_01459 | -
malate dehydrogenase, peroxisomal | (S)-malate + NAD ⇌ H+ + NADH + oxaloacetate | peroxisome | 1.1.1.37 | RHTO_03745 or RHTO_04363 | -
citrate synthase, peroxisomal | acetyl-CoA + H2O + oxaloacetate → citrate + coenzyme A + H+ | peroxisome | 2.3.3.16 | RHTO_06406 or RHTO_06409 | -
methylisocitrate lyase | (2S,3R)-3-hydroxybutane-1,2,3-tricarboxylic acid → pyruvate + succinate | mitochondrion | 4.1.3.30 | RHTO_03507 or RHTO_05768 | -
pyruvate dehydrogenase | coenzyme A + NAD + pyruvate → acetyl-CoA + carbon dioxide + NADH | mitochondrion | 1.2.4.1, 1.8.1.4, 2.3.1.12 | (RHTO_07250 and RHTO_01852 and RHTO_07893 and RHTO_01754 and RHTO_03543) or RHTO_03059 | -
acetyl-CoA C-acetyltransferase | 2 acetyl-CoA → acetoacetyl-CoA + coenzyme A | mitochondrion | 2.3.1.9 | RHTO_00476 or RHTO_02048 or RHTO_02848 or RHTO_07118 | -
tetrahydrofolate aminomethyltransferase | 5,10-methenyl-THF + H2O → 5-formyltetrahydrofolic acid + H+ | mitochondrion | 1.4.4.2, 1.8.1.4, 2.1.2.10 | RHTO_02808 and RHTO_01709 and RHTO_07893 and RHTO_06925 | -

Subsystem: Glyoxylate and dicarboxylate metabolism